Organism: Serpentinimonas maccroryi. Proteins placed by automatic annotation (unreviewed entries).

Other members. Genes: SMCB_0996 (A0A060NWD4)

Pathway: siroheme biosynthesis (porphyrin-containing compound metabolism) in Serpentinimonas maccroryi.
